Pentose phosphate pathway in Prevotella heparinolytica
Subsystem of 28113.3 (emmamglass/ProbioticsAndWomensHealth), a genome-scale metabolic model of Prevotella heparinolytica. It holds 17 reactions and 25 genes.
The model file names no subsystems; reactions are grouped by the subsystem or pathway that their identifiers have in BiGG, VMH, KEGG or MetaCyc, so a group may be only a fragment of its pathway.
Gene identifiers with a prefix, such as bhf:C3V43_02620, appear to be sequence matches in KEGG and can belong to other species.

1. 2-Dehydro-3-Deoxy-D-Gluconate-6-Phosphate D-Glyceraldehyde-3-Phosphate-Lyase (rxn03884_c), EC 4.1.2.-, 4.1.2.14
   2-Keto-3-deoxy-6-phosphogluconate <=> Pyruvate + Glyceraldehyde3-phosphate  (cytosol)
   Genes: bhf:C3V43_02620

2. Transketolase (rxn34273_c), EC 2.2.1.1
   D-Xylulose5-phosphate + alpha-D-Ribose 5-phosphate <=> Sedoheptulose7-phosphate + Glyceraldehyde3-phosphate  (cytosol)
   Genes: bhf:C3V43_04865 or bhf:C3V43_10795 or bhf:C3V43_13605 or bhf:C3V43_13610 or bhf:C3V43_10800

3. D-Fructose 6-phosphate:D-glyceraldehyde-3-phosphate glycolaldehyde transferase (rxn27536_c), EC 2.2.1.1
   D-Xylulose5-phosphate + D-Erythrose4-phosphate <=> 6-O-phosphonato-beta-D-fructofuranose + Glyceraldehyde3-phosphate  (cytosol)
   Genes: bhf:C3V43_04865 or bhf:C3V43_10795 or bhf:C3V43_13605 or bhf:C3V43_13610 or bhf:C3V43_10800

4. Transaldolase (rxn33318_c), EC 2.2.1.2
   Glyceraldehyde3-phosphate + Sedoheptulose7-phosphate <=> D-fructose-6-phosphate + D-Erythrose4-phosphate  (cytosol)
   Genes: bzg:C4H11_00600

5. 2-Deoxy-D-Ribose-5-Phosphate Acetaldehyde-Lyase (D-Glyceraldehyde-3-Phosphate-Forming) (rxn00784_c), EC 4.1.2.4
   deoxyribose-5-phosphate <=> Acetaldehyde + Glyceraldehyde3-phosphate  (cytosol)
   Genes: bzg:C4H11_08390

6. Ribokinase (rxn33469_c), EC 2.7.1.15
   D-Ribose + ATP <=> ADP + H+ + ribose-5-phosphate  (cytosol)
   Genes: mcub:MCBB_0481 or psx:DR96_28 or mbj:KQ51_01759 or blb:BBMN68_1799

7. 5-phosphoribose isomerase (rxn38284_c), EC 5.3.1.6
   ribose-5-phosphate <=> D-Ribulose5-phosphate  (cytosol)
   Genes: pcay:FRD00_24375 or bhf:C3V43_04870

8. Phosphogluconate Dehydrogenase (Decarboxylating) (rxn38009_c), EC 1.1.1.351, 1.1.1.44
   6-Phospho-D-gluconate + NADP <=> D-Ribulose5-phosphate + NADPH + CO2  (cytosol)
   Genes: bhf:C3V43_13360

9. Erythrose-4-Phosphate Epimerase (rxn28146_c), EC 5.1.3.1
   D-Ribulose5-phosphate <=> D-Xylulose5-phosphate  (cytosol)
   Genes: bhf:C3V43_07050

10. 5-phosphoribose pyrophosphorylase (rxn38273_c), EC 2.7.6.1
   ATP + ribose-5-phosphate <=> AMP + H+ + PRPP  (cytosol)
   Genes: bhl:Bache_2439

11. Deoxyribokinase (rxn01987_c), EC 2.7.1.15
   deoxyribose-5-phosphate + ADP + H+ <=> Thyminose + ATP  (cytosol)
   Genes: mcub:MCBB_0481 or psx:DR96_28 or mbj:KQ51_01759 or blb:BBMN68_1799

12. Phosphoglucomutase (rxn34262_c), EC 5.4.2.2, 5.4.2.7
   Ribose 1-phosphate <=> alpha-D-Ribose 5-phosphate  (cytosol)
   Genes: bhf:C3V43_13285 or salx:SALLE_v1c03860

13. D-Glucono-1,5-lactone lactonohydrolase (rxn01107_c), EC 3.1.1.17
   Gluconolactone + H2O <=> GLCN + H+  (cytosol)
   Genes: add:HUW48_06260

14. ATP:2-dehydro-3-deoxy-D-gluconate 6-phosphotransferase (rxn15220_c), EC 2.7.1.45
   ATP + 2-keto-3-deoxygluconate <=> 2-Dehydro-3-deoxy-D-galactonate 6-phosphate + ADP + H+  (cytosol)
   Genes: bhf:C3V43_02615

15. ATP:(R)-glycerate 2-phosphotransferase (rxn27876_c), EC 2.7.1.-, 2.7.1.165, 2.7.1.31
   ATP + Glycerate <=> ADP + H+ + 2-Phospho-D-glycerate  (cytosol)
   Genes: bhf:C3V43_02045

16. 6-phosphoglucose dehydrogenase (rxn38115_c), EC 1.1.1.49
   NADP + beta-D-Glucose 6-phosphate <=> NADPH + H+ + 6-phospho-D-glucono-1-5-lactone  (cytosol)
   Genes: bhf:C3V43_13365

17. 6-Phosphogluconolactonase (rxn19018_c), EC 3.1.1.31
   6-phospho-D-glucono-1-5-lactone + H2O <=> H+ + 6-Phospho-D-gluconate  (cytosol)
   Genes: bhf:C3V43_01000 or bhf:C3V43_13370